Carbohydrate-active enzymes of one genome, by CAZy family (locus or protein name [GenBank protein]).
Glycoside Hydrolases (GH) in 37 proteins; GlycosylTransferases (GT) in 82 proteins; Polysaccharide Lyases (PL) in 6 proteins; Carbohydrate Esterases (CE) in 4 proteins; Carbohydrate-Binding Modules (CBM) in 17 proteins

GH3
  H0I32_00985 [QXP79257.1]
  H0I32_10380 (BglX) [QXP77635.1]
GH5
  H0I32_09740 [QXP77513.1]
GH9
  H0I32_12180 [QXP77973.1]
GH13
  H0I32_09890 [QXP77541.1]
  H0I32_09895 [QXP77542.1]
GH15
  H0I32_02520 [QXP79535.1]
GH16
  H0I32_05460 [QXP80082.1]
GH17
  H0I32_05440 [QXP80759.1]
  H0I32_05450 [QXP80080.1]
GH23
  H0I32_02960 [QXP79618.1]
GH23+CBM50+CBM50
  H0I32_08190 [QXP80584.1]
GH25
  H0I32_07195 [QXP80402.1]
GH29
  H0I32_15465 [QXP78590.1]
  H0I32_15510 [QXP78598.1]
  H0I32_15475 [QXP78592.1]
GH30
  H0I32_15865 [QXP78660.1]
  H0I32_05445 [QXP80079.1]
GH31
  H0I32_15395 [QXP78578.1]
  H0I32_09885 [QXP77540.1]
GH43
  H0I32_10390 [QXP80813.1]
GH65
  H0I32_09880 [QXP77539.1]
GH73+CBM50
  H0I32_11140 [QXP77779.1]
GH95
  H0I32_15570 [QXP78607.1]
GH97
  H0I32_09900 [QXP77543.1]
GH113
  H0I32_10115 [QXP77584.1]
GH144
  H0I32_10370 [QXP77633.1]
GH149
  H0I32_05455 [QXP80081.1]
GH157
  H0I32_17785 [QXP79022.1]
GH168
  H0I32_15535 [QXP78602.1]
  H0I32_15480 [QXP78593.1]
  H0I32_15460 [QXP78589.1]
GH171
  H0I32_03535 [QXP79724.1]
GT2
  H0I32_13395 [QXP78209.1]
  H0I32_03010 [QXP79628.1]
  H0I32_10100 [QXP77581.1]
  H0I32_10130 [QXP77587.1]
  H0I32_05095 [QXP80012.1]
  H0I32_04020 [QXP79817.1]
  H0I32_13245 [QXP78179.1]
  H0I32_13475 [QXP78224.1]
  H0I32_13035 [QXP78138.1]
  H0I32_12675 [QXP78068.1]
  H0I32_03750 [QXP79765.1]
  H0I32_17400 [QXP78953.1]
  H0I32_04030 [QXP79819.1]
  H0I32_05040 [QXP80001.1]
  H0I32_13385 [QXP78207.1]
  H0I32_09755 [QXP77516.1]
  H0I32_13380 [QXP78206.1]
  H0I32_05155 [QXP80024.1]
  H0I32_09640 [QXP77494.1]
  H0I32_04025 [QXP79818.1]
  H0I32_09760 (fragment) [QXP77517.1]
  H0I32_13375 [QXP78205.1]
  H0I32_13420 [QXP78214.1]
  H0I32_17445 [QXP78961.1]
  H0I32_11440 [QXP77829.1]
  H0I32_03755 [QXP79766.1]
  H0I32_12680 [QXP78069.1]
  H0I32_01075 [QXP79275.1]
  H0I32_09435 [QXP77455.1]
  H0I32_12670 [QXP78067.1]
  H0I32_05205 [QXP80033.1]
  H0I32_05165 [QXP80757.1]
  H0I32_08260 [QXP80598.1]
  H0I32_10095 [QXP80809.1]
  H0I32_05600 [QXP80110.1]
GT4
  H0I32_12645 (fragment) [QXP78063.1]
  H0I32_12655 [QXP78065.1]
  H0I32_13430 [QXP78215.1]
  H0I32_05115 [QXP80016.1]
  H0I32_13500 [QXP78228.1]
  H0I32_12650 [QXP78064.1]
  H0I32_05110 [QXP80015.1]
  H0I32_12630 [QXP78061.1]
  H0I32_13480 [QXP78225.1]
  H0I32_03765 [QXP79768.1]
  H0I32_05150 [QXP80023.1]
  H0I32_00980 (BshA) [QXP79256.1]
  H0I32_13465 [QXP78222.1]
  H0I32_13470 [QXP78223.1]
  H0I32_05125 [QXP80018.1]
  H0I32_13445 [QXP78218.1]
  H0I32_13400 [QXP78210.1]
  H0I32_13485 [QXP78226.1]
  H0I32_13450 [QXP78219.1]
  H0I32_05160 [QXP80025.1]
  H0I32_08280 [QXP80602.1]
  H0I32_08270 [QXP80600.1]
  H0I32_05195 [QXP80031.1]
  H0I32_12640 (fragment) [QXP80825.1]
GT5
  H0I32_15370 [QXP78573.1]
  H0I32_06890 (fragment) [QXP80344.1]
GT9
  H0I32_12685 [QXP78070.1]
  H0I32_08320 [QXP80793.1]
GT19
  H0I32_10480 (LpxB) [QXP77652.1]
GT20
  H0I32_02525 [QXP79536.1]
GT28
  H0I32_10550 (MurG) [QXP77664.1]
GT30
  H0I32_05405 [QXP80072.1]
GT35
  H0I32_17595 (GlgP) [QXP78986.1]
GT51
  H0I32_07375 (PbpC) [QXP80432.1]
  H0I32_08540 [QXP80648.1]
  H0I32_07580 [QXP80471.1]
  H0I32_07880 (MtgA) [QXP80527.1]
GT119
  H0I32_04530 [QXP79902.1]
  H0I32_10545 [QXP77663.1]
GTnc
  H0I32_03770 (fragment) [QXP79769.1]
  H0I32_05140 [QXP80021.1]
  H0I32_04575 [QXP79910.1]
  H0I32_13665 [QXP78257.1]
  H0I32_01165 [QXP79292.1]
  H0I32_05135 [QXP80020.1]
  H0I32_09735 [QXP77512.1]
  H0I32_09480 [QXP80806.1]
PL6
  H0I32_06535 [QXP80277.1]
  H0I32_06620 [QXP80293.1]
PL6+CBM32
  H0I32_02470 [QXP79525.1]
PL7
  H0I32_06625 [QXP80294.1]
PL12
  H0I32_06615 [QXP80292.1]
PL17
  H0I32_06610 [QXP80291.1]
CE4
  H0I32_05575 [QXP80105.1]
  H0I32_06015 [QXP80180.1]
CE11
  H0I32_00380 [QXP79145.1]
CE14
  H0I32_03205 (Bshb1) [QXP79666.1]
CBM32
  H0I32_14420 [QXP78398.1]
CBM48+GH13
  H0I32_15380 (GlgB) [QXP78575.1]
CBM50
  H0I32_02160 [QXP79466.1]
  H0I32_00220 [QXP79113.1]
CBM50+CBM50
  H0I32_12125 [QXP77962.1]
CBM50+CBM50+CBM50
  H0I32_13155 [QXP78162.1]
  H0I32_02175 [QXP79469.1]
CBM98+CBM48+GH13
  H0I32_09845 [QXP77532.1]
CBM102
  H0I32_05480 [QXP80086.1]
  H0I32_15600 [QXP78612.1]
CBM103+GH16
  H0I32_05475 [QXP80085.1]
CBMnc
  H0I32_02515 [QXP79534.1]
CBMnc+GH107
  H0I32_15585 [QXP78609.1]

The entry described above is Winogradskyella sp. HaHa_3_26.